Fatty acid biosynthesis - Kordia antarctica
KEGG pathway kan00061
Organism: Kordia antarctica (Prokaryotes > Bacteria > Bacteroidota > Kordia)
Projected from a reference pathway through KEGG orthologs, so not all of it need apply to this organism.
Class: Metabolism > Lipid metabolism

Fatty acid biosynthesis, elongation (module M00083, complete in this genome):
1. Acetyl-[acyl-carrier protein] + Malonyl-[acyl-carrier protein] => Acetoacetyl-[acp]. Acetyl-[acyl-carrier protein] + Malonyl-[acyl-carrier protein] <=> Acetoacetyl-[acp] + CO2 + Acyl-carrier protein (R04355, EC 2.3.1.179, 2.3.1.41). Catalysed by 3-oxoacyl-[acyl-carrier-protein] synthase I: fabF_1 (IMCC3317_22570), fabF_5 (IMCC3317_45090); 3-oxoacyl-[acyl-carrier-protein] synthase II: fabF_2 (IMCC3317_22650), fabF_3 (IMCC3317_30100).
2. Acetoacetyl-[acp] <=> (3R)-3-Hydroxybutanoyl-[acyl-carrier protein]. (3R)-3-Hydroxybutanoyl-[acyl-carrier protein] + NADP+ <=> Acetoacetyl-[acp] + NADPH + H+ (R04533, EC 1.1.1.100). Catalysed by 3-oxoacyl-[acyl-carrier protein] reductase: fabG_1 (IMCC3317_03830), fabG_2 (IMCC3317_07090), linC (IMCC3317_10650), fabG_3 (IMCC3317_20350), fabG_4 (IMCC3317_22510), fabG_5 (IMCC3317_22740), tsaC1 (IMCC3317_39810).
3. (3R)-3-Hydroxybutanoyl-[acyl-carrier protein] <=> But-2-enoyl-[acyl-carrier protein]. (3R)-3-Hydroxybutanoyl-[acyl-carrier protein] <=> But-2-enoyl-[acyl-carrier protein] + H2O (R04428, EC 4.2.1.59). Catalysed by 3-hydroxyacyl-[acyl-carrier-protein] dehydratase: IMCC3317_22690, fabZ_2 (IMCC3317_45080); UDP-3-O-[3-hydroxymyristoyl] N-acetylglucosamine deacetylase / 3-hydroxyacyl-[acyl-carrier-protein] dehydratase: lpxC (IMCC3317_03770).
4. But-2-enoyl-[acyl-carrier protein] <=> Butyryl-[acp]. Butyryl-[acp] + NAD+ <=> But-2-enoyl-[acyl-carrier protein] + NADH + H+ (R04429, EC 1.3.1.9). Catalysed by enoyl-[acyl-carrier protein] reductase I: fabI (IMCC3317_01330); enoyl-[acyl-carrier protein] reductase II: IMCC3317_43260. Alternatively: Butyryl-[acp] + NADP+ <=> But-2-enoyl-[acyl-carrier protein] + NADPH + H+ (R04430, EC 1.3.1.10, 1.3.1.104). Catalysed by enoyl-[acyl-carrier protein] reductase I: fabI; enoyl-[acyl-carrier protein] reductase III: fabL (IMCC3317_45070).
5. Butyryl-[acp] + Malonyl-[acyl-carrier protein] => 3-Oxohexanoyl-[acp]. Butyryl-[acp] + Malonyl-[acyl-carrier protein] <=> 3-Oxohexanoyl-[acp] + CO2 + Acyl-carrier protein (R04952, EC 2.3.1.179, 2.3.1.41). Catalysed by 3-oxoacyl-[acyl-carrier-protein] synthase I: fabF_1, fabF_5; 3-oxoacyl-[acyl-carrier-protein] synthase II: fabF_2, fabF_3.
6. 3-Oxohexanoyl-[acp] <=> (3R)-3-Hydroxyhexanoyl-[acyl-carrier protein]. (3R)-3-Hydroxyhexanoyl-[acyl-carrier protein] + NADP+ <=> 3-Oxohexanoyl-[acp] + NADPH + H+ (R04953, EC 1.1.1.100). Catalysed by 3-oxoacyl-[acyl-carrier protein] reductase: fabG_1, fabG_2, linC, fabG_3, fabG_4, fabG_5, tsaC1.
7. (3R)-3-Hydroxyhexanoyl-[acyl-carrier protein] <=> trans-Hex-2-enoyl-[acp]. (3R)-3-Hydroxyhexanoyl-[acyl-carrier protein] <=> trans-Hex-2-enoyl-[acp] + H2O (R04954, EC 4.2.1.59). Catalysed by 3-hydroxyacyl-[acyl-carrier-protein] dehydratase: IMCC3317_22690, fabZ_2; UDP-3-O-[3-hydroxymyristoyl] N-acetylglucosamine deacetylase / 3-hydroxyacyl-[acyl-carrier-protein] dehydratase: lpxC.
8. trans-Hex-2-enoyl-[acp] <=> Hexanoyl-[acp]. Hexanoyl-[acp] + NAD+ <=> trans-Hex-2-enoyl-[acp] + NADH + H+ (R04955, EC 1.3.1.9). Catalysed by enoyl-[acyl-carrier protein] reductase I: fabI; enoyl-[acyl-carrier protein] reductase II: IMCC3317_43260. Alternatively: Hexanoyl-[acp] + NADP+ <=> trans-Hex-2-enoyl-[acp] + NADPH + H+ (R04956, EC 1.3.1.10, 1.3.1.104). Catalysed by enoyl-[acyl-carrier protein] reductase I: fabI; enoyl-[acyl-carrier protein] reductase III: fabL.
9. Hexanoyl-[acp] + Malonyl-[acyl-carrier protein] => 3-Oxooctanoyl-[acp]. Hexanoyl-[acp] + Malonyl-[acyl-carrier protein] <=> 3-Oxooctanoyl-[acp] + CO2 + Acyl-carrier protein (R04957, EC 2.3.1.179, 2.3.1.41). Catalysed by 3-oxoacyl-[acyl-carrier-protein] synthase I: fabF_1, fabF_5; 3-oxoacyl-[acyl-carrier-protein] synthase II: fabF_2, fabF_3.
10. 3-Oxooctanoyl-[acp] <=> (3R)-3-Hydroxyoctanoyl-[acyl-carrier protein]. (3R)-3-Hydroxyoctanoyl-[acyl-carrier protein] + NADP+ <=> 3-Oxooctanoyl-[acp] + NADPH + H+ (R04536, EC 1.1.1.100). Catalysed by 3-oxoacyl-[acyl-carrier protein] reductase: fabG_1, fabG_2, linC, fabG_3, fabG_4, fabG_5, tsaC1.
11. (3R)-3-Hydroxyoctanoyl-[acyl-carrier protein] <=> trans-Oct-2-enoyl-[acp]. (3R)-3-Hydroxyoctanoyl-[acyl-carrier protein] <=> trans-Oct-2-enoyl-[acp] + H2O (R04537, EC 4.2.1.59). Catalysed by 3-hydroxyacyl-[acyl-carrier-protein] dehydratase: IMCC3317_22690, fabZ_2; UDP-3-O-[3-hydroxymyristoyl] N-acetylglucosamine deacetylase / 3-hydroxyacyl-[acyl-carrier-protein] dehydratase: lpxC.
12. trans-Oct-2-enoyl-[acp] <=> Octanoyl-[acp]. Octanoyl-[acp] + NAD+ <=> trans-Oct-2-enoyl-[acp] + NADH + H+ (R04958, EC 1.3.1.9). Catalysed by enoyl-[acyl-carrier protein] reductase I: fabI; enoyl-[acyl-carrier protein] reductase II: IMCC3317_43260. Alternatively: Octanoyl-[acp] + NADP+ <=> trans-Oct-2-enoyl-[acp] + NADPH + H+ (R04959, EC 1.3.1.10, 1.3.1.104). Catalysed by enoyl-[acyl-carrier protein] reductase I: fabI; enoyl-[acyl-carrier protein] reductase III: fabL.
13. Octanoyl-[acp] + Malonyl-[acyl-carrier protein] => 3-Oxodecanoyl-[acp]. Octanoyl-[acp] + Malonyl-[acyl-carrier protein] <=> 3-Oxodecanoyl-[acp] + CO2 + Acyl-carrier protein (R04960, EC 2.3.1.179, 2.3.1.41). Catalysed by 3-oxoacyl-[acyl-carrier-protein] synthase I: fabF_1, fabF_5; 3-oxoacyl-[acyl-carrier-protein] synthase II: fabF_2, fabF_3.
14. 3-Oxodecanoyl-[acp] <=> (3R)-3-Hydroxydecanoyl-[acyl-carrier protein]. (3R)-3-Hydroxydecanoyl-[acyl-carrier protein] + NADP+ <=> 3-Oxodecanoyl-[acp] + NADPH (R04534, EC 1.1.1.100). Catalysed by 3-oxoacyl-[acyl-carrier protein] reductase: fabG_1, fabG_2, linC, fabG_3, fabG_4, fabG_5, tsaC1.
15. (3R)-3-Hydroxydecanoyl-[acyl-carrier protein] <=> trans-Dec-2-enoyl-[acp]. (3R)-3-Hydroxydecanoyl-[acyl-carrier protein] <=> trans-Dec-2-enoyl-[acp] + H2O (R04535, EC 4.2.1.59). Catalysed by 3-hydroxyacyl-[acyl-carrier-protein] dehydratase: IMCC3317_22690, fabZ_2; UDP-3-O-[3-hydroxymyristoyl] N-acetylglucosamine deacetylase / 3-hydroxyacyl-[acyl-carrier-protein] dehydratase: lpxC.
16. trans-Dec-2-enoyl-[acp] <=> Decanoyl-[acp]. Decanoyl-[acp] + NAD+ <=> trans-Dec-2-enoyl-[acp] + NADH + H+ (R04961, EC 1.3.1.9). Catalysed by enoyl-[acyl-carrier protein] reductase I: fabI; enoyl-[acyl-carrier protein] reductase II: IMCC3317_43260. Alternatively: Decanoyl-[acp] + NADP+ <=> trans-Dec-2-enoyl-[acp] + NADPH + H+ (R04962, EC 1.3.1.10, 1.3.1.104). Catalysed by enoyl-[acyl-carrier protein] reductase I: fabI; enoyl-[acyl-carrier protein] reductase III: fabL.
17. Decanoyl-[acp] + Malonyl-[acyl-carrier protein] => 3-Oxododecanoyl-[acp]. Decanoyl-[acp] + Malonyl-[acyl-carrier protein] <=> 3-Oxododecanoyl-[acp] + CO2 + Acyl-carrier protein (R04963, EC 2.3.1.179, 2.3.1.41). Catalysed by 3-oxoacyl-[acyl-carrier-protein] synthase I: fabF_1, fabF_5; 3-oxoacyl-[acyl-carrier-protein] synthase II: fabF_2, fabF_3.
18. 3-Oxododecanoyl-[acp] <=> (3R)-3-Hydroxydodecanoyl-[acyl-carrier protein]. (3R)-3-Hydroxydodecanoyl-[acyl-carrier protein] + NADP+ <=> 3-Oxododecanoyl-[acp] + NADPH + H+ (R04964, EC 1.1.1.100). Catalysed by 3-oxoacyl-[acyl-carrier protein] reductase: fabG_1, fabG_2, linC, fabG_3, fabG_4, fabG_5, tsaC1.
19. (3R)-3-Hydroxydodecanoyl-[acyl-carrier protein] <=> trans-Dodec-2-enoyl-[acp]. (3R)-3-Hydroxydodecanoyl-[acyl-carrier protein] <=> trans-Dodec-2-enoyl-[acp] + H2O (R04965, EC 4.2.1.59). Catalysed by 3-hydroxyacyl-[acyl-carrier-protein] dehydratase: IMCC3317_22690, fabZ_2; UDP-3-O-[3-hydroxymyristoyl] N-acetylglucosamine deacetylase / 3-hydroxyacyl-[acyl-carrier-protein] dehydratase: lpxC.
20. trans-Dodec-2-enoyl-[acp] <=> Dodecanoyl-[acyl-carrier protein]. Dodecanoyl-[acyl-carrier protein] + NAD+ <=> trans-Dodec-2-enoyl-[acp] + NADH + H+ (R04724, EC 1.3.1.9). Catalysed by enoyl-[acyl-carrier protein] reductase I: fabI; enoyl-[acyl-carrier protein] reductase II: IMCC3317_43260. Alternatively: Dodecanoyl-[acyl-carrier protein] + NADP+ <=> trans-Dodec-2-enoyl-[acp] + NADPH + H+ (R04725, EC 1.3.1.10, 1.3.1.104). Catalysed by enoyl-[acyl-carrier protein] reductase I: fabI; enoyl-[acyl-carrier protein] reductase III: fabL.
21. Dodecanoyl-[acyl-carrier protein] + Malonyl-[acyl-carrier protein] => 3-Oxotetradecanoyl-[acp]. Dodecanoyl-[acyl-carrier protein] + Malonyl-[acyl-carrier protein] <=> 3-Oxotetradecanoyl-[acp] + CO2 + Acyl-carrier protein (R04726, EC 2.3.1.179, 2.3.1.41). Catalysed by 3-oxoacyl-[acyl-carrier-protein] synthase I: fabF_1, fabF_5; 3-oxoacyl-[acyl-carrier-protein] synthase II: fabF_2, fabF_3.
22. 3-Oxotetradecanoyl-[acp] <=> (3R)-3-Hydroxytetradecanoyl-[acyl-carrier protein]. (3R)-3-Hydroxytetradecanoyl-[acyl-carrier protein] + NADP+ <=> 3-Oxotetradecanoyl-[acp] + NADPH + H+ (R04566, EC 1.1.1.100). Catalysed by 3-oxoacyl-[acyl-carrier protein] reductase: fabG_1, fabG_2, linC, fabG_3, fabG_4, fabG_5, tsaC1.
23. (3R)-3-Hydroxytetradecanoyl-[acyl-carrier protein] <=> trans-Tetradec-2-enoyl-[acp]. (3R)-3-Hydroxytetradecanoyl-[acyl-carrier protein] <=> trans-Tetradec-2-enoyl-[acp] + H2O (R04568, EC 4.2.1.59). Catalysed by 3-hydroxyacyl-[acyl-carrier-protein] dehydratase: IMCC3317_22690, fabZ_2; UDP-3-O-[3-hydroxymyristoyl] N-acetylglucosamine deacetylase / 3-hydroxyacyl-[acyl-carrier-protein] dehydratase: lpxC.
24. trans-Tetradec-2-enoyl-[acp] <=> Tetradecanoyl-[acp]. Tetradecanoyl-[acp] + NAD+ <=> trans-Tetradec-2-enoyl-[acp] + NADH + H+ (R04966, EC 1.3.1.9). Catalysed by enoyl-[acyl-carrier protein] reductase I: fabI; enoyl-[acyl-carrier protein] reductase II: IMCC3317_43260. Alternatively: Tetradecanoyl-[acp] + NADP+ <=> trans-Tetradec-2-enoyl-[acp] + NADPH + H+ (R04967, EC 1.3.1.10, 1.3.1.104). Catalysed by enoyl-[acyl-carrier protein] reductase I: fabI; enoyl-[acyl-carrier protein] reductase III: fabL.
25. Tetradecanoyl-[acp] + Malonyl-[acyl-carrier protein] => 3-Oxohexadecanoyl-[acp]. Tetradecanoyl-[acp] + Malonyl-[acyl-carrier protein] <=> 3-Oxohexadecanoyl-[acp] + CO2 + Acyl-carrier protein (R04968, EC 2.3.1.179, 2.3.1.41). Catalysed by 3-oxoacyl-[acyl-carrier-protein] synthase I: fabF_1, fabF_5; 3-oxoacyl-[acyl-carrier-protein] synthase II: fabF_2, fabF_3.
26. 3-Oxohexadecanoyl-[acp] <=> (3R)-3-Hydroxypalmitoyl-[acyl-carrier protein]. (3R)-3-Hydroxypalmitoyl-[acyl-carrier protein] + NADP+ <=> 3-Oxohexadecanoyl-[acp] + NADPH + H+ (R04543, EC 1.1.1.100). Catalysed by 3-oxoacyl-[acyl-carrier protein] reductase: fabG_1, fabG_2, linC, fabG_3, fabG_4, fabG_5, tsaC1.
27. (3R)-3-Hydroxypalmitoyl-[acyl-carrier protein] <=> trans-Hexadec-2-enoyl-[acp]. (3R)-3-Hydroxypalmitoyl-[acyl-carrier protein] <=> trans-Hexadec-2-enoyl-[acp] + H2O (R04544, EC 4.2.1.59). Catalysed by 3-hydroxyacyl-[acyl-carrier-protein] dehydratase: IMCC3317_22690, fabZ_2; UDP-3-O-[3-hydroxymyristoyl] N-acetylglucosamine deacetylase / 3-hydroxyacyl-[acyl-carrier-protein] dehydratase: lpxC.
28. trans-Hexadec-2-enoyl-[acp] <=> Hexadecanoyl-[acp]. Hexadecanoyl-[acp] + NAD+ <=> trans-Hexadec-2-enoyl-[acp] + NADH + H+ (R04969, EC 1.3.1.9). Catalysed by enoyl-[acyl-carrier protein] reductase I: fabI; enoyl-[acyl-carrier protein] reductase II: IMCC3317_43260. Alternatively: Hexadecanoyl-[acp] + NADP+ <=> trans-Hexadec-2-enoyl-[acp] + NADPH + H+ (R04970, EC 1.3.1.10, 1.3.1.104). Catalysed by enoyl-[acyl-carrier protein] reductase I: fabI; enoyl-[acyl-carrier protein] reductase III: fabL.

Fatty acid biosynthesis, initiation (module M00082, complete in this genome):
1. Acetyl-CoA <=> Malonyl-CoA. ATP + Acetyl-CoA + HCO3- <=> ADP + Orthophosphate + Malonyl-CoA (R00742, EC 6.4.1.2). Catalysed by acetyl-CoA carboxylase, biotin carboxylase subunit: accC (IMCC3317_29500); acetyl-CoA carboxylase carboxyl transferase subunit alpha: accA (IMCC3317_45990); acetyl-CoA carboxylase carboxyl transferase subunit beta: accD (IMCC3317_38870); acetyl-CoA carboxylase biotin carboxyl carrier protein: accB (IMCC3317_29510).
2. Malonyl-CoA => Malonyl-[acyl-carrier protein]. Malonyl-CoA + Acyl-carrier protein <=> CoA + Malonyl-[acyl-carrier protein] (R01626, EC 2.3.1.39). Catalysed by [acyl-carrier-protein] S-malonyltransferase: fabD (IMCC3317_36860).
3. From the substrate of step 1: Acetyl-CoA => Acetyl-[acyl-carrier protein]. Reaction R01624. No gene is listed for this step.
4. Acetyl-[acyl-carrier protein] + Malonyl-[acyl-carrier protein] => Acetoacetyl-[acp]. Reaction R04355 (fabF_1, fabF_5, fabF_2, fabF_3), as in step 1 of module M00083.
* Alternative to steps 3-4: Acetyl-CoA + Malonyl-[acyl-carrier protein] => Acetoacetyl-[acp]. Acetyl-CoA + Malonyl-[acyl-carrier protein] <=> Acetoacetyl-[acp] + CoA + CO2 (R10707, EC 2.3.1.180). Catalysed by 3-oxoacyl-[acyl-carrier-protein] synthase III: fabH_1 (IMCC3317_12920), fabH_2 (IMCC3317_20140), fabH_3 (IMCC3317_29520), fabH_4 (IMCC3317_41960).

Further reactions:
* Hexadecanoic acid => Palmitoyl-CoA. ATP + Hexadecanoic acid + CoA <=> AMP + Palmitoyl-CoA + Diphosphate (R01280, EC 6.2.1.3). Catalysed by long-chain-fatty-acid---CoA ligase: IMCC3317_00460, IMCC3317_12930.
* Acyl-[acyl-carrier protein] + Malonyl-[acyl-carrier protein] => 3-Oxoacyl-[acyl-carrier protein]. Acyl-[acyl-carrier protein] + Malonyl-[acyl-carrier protein] <=> 3-Oxoacyl-[acyl-carrier protein] + CO2 + Acyl-carrier protein (R02768, EC 2.3.1.179, 2.3.1.41). Catalysed by 3-oxoacyl-[acyl-carrier-protein] synthase I: fabF_1, fabF_5; 3-oxoacyl-[acyl-carrier-protein] synthase II: fabF_2, fabF_3.
* 3-Oxoacyl-[acyl-carrier protein] <=> (3R)-3-Hydroxyacyl-[acyl-carrier protein]. (3R)-3-Hydroxyacyl-[acyl-carrier protein] + NADP+ <=> 3-Oxoacyl-[acyl-carrier protein] + NADPH + H+ (R02767, EC 1.1.1.100). Catalysed by 3-oxoacyl-[acyl-carrier protein] reductase: fabG_1, fabG_2, linC, fabG_3, fabG_4, fabG_5, tsaC1.
* (3R)-3-Hydroxyacyl-[acyl-carrier protein] <=> trans-2,3-Dehydroacyl-[acyl-carrier protein]. (3R)-3-Hydroxyacyl-[acyl-carrier protein] <=> trans-2,3-Dehydroacyl-[acyl-carrier protein] + H2O (R10208, EC 4.2.1.59). Catalysed by 3-hydroxyacyl-[acyl-carrier-protein] dehydratase: IMCC3317_22690, fabZ_2; UDP-3-O-[3-hydroxymyristoyl] N-acetylglucosamine deacetylase / 3-hydroxyacyl-[acyl-carrier-protein] dehydratase: lpxC.
* trans-2,3-Dehydroacyl-[acyl-carrier protein] <=> Acyl-[acyl-carrier protein]. Acyl-[acyl-carrier protein] + NAD+ <=> trans-2,3-Dehydroacyl-[acyl-carrier protein] + NADH + H+ (R01403, EC 1.3.1.9). Catalysed by enoyl-[acyl-carrier protein] reductase I: fabI; enoyl-[acyl-carrier protein] reductase II: IMCC3317_43260.
* trans-2,3-Dehydroacyl-[acyl-carrier protein] <=> Acyl-[acyl-carrier protein]. Acyl-[acyl-carrier protein] + NADP+ <=> trans-2,3-Dehydroacyl-[acyl-carrier protein] + NADPH + H+ (R01404, EC 1.3.1.10, 1.3.1.104). Catalysed by enoyl-[acyl-carrier protein] reductase I: fabI; enoyl-[acyl-carrier protein] reductase III: fabL.
* Hexadecanoyl-[acp] + Malonyl-[acyl-carrier protein] => 3-Oxostearoyl-[acp]. Hexadecanoyl-[acp] + Malonyl-[acyl-carrier protein] <=> 3-Oxostearoyl-[acp] + Acyl-carrier protein + CO2 (R07762, EC 2.3.1.179, 2.3.1.41). Catalysed by 3-oxoacyl-[acyl-carrier-protein] synthase I: fabF_1, fabF_5; 3-oxoacyl-[acyl-carrier-protein] synthase II: fabF_2, fabF_3.
* 3-Oxostearoyl-[acp] <=> (3R)-3-Hydroxyoctadecanoyl-[acyl-carrier protein]. 3-Oxostearoyl-[acp] + NADPH + H+ <=> (3R)-3-Hydroxyoctadecanoyl-[acyl-carrier protein] + NADP+ (R07763, EC 1.1.1.100). Catalysed by 3-oxoacyl-[acyl-carrier protein] reductase: fabG_1, fabG_2, linC, fabG_3, fabG_4, fabG_5, tsaC1.
* (3R)-3-Hydroxyoctadecanoyl-[acyl-carrier protein] <=> (2E)-Octadecenoyl-[acp]. (3R)-3-Hydroxyoctadecanoyl-[acyl-carrier protein] <=> (2E)-Octadecenoyl-[acp] + H2O (R07764, EC 2.3.1.-, 4.2.1.-). Catalysed by 3-hydroxyacyl-[acyl-carrier-protein] dehydratase: IMCC3317_22690, fabZ_2.
* (2E)-Octadecenoyl-[acp] <=> Octadecanoyl-[acyl-carrier protein]. (2E)-Octadecenoyl-[acp] + NADH + H+ <=> Octadecanoyl-[acyl-carrier protein] + NAD+ (R07765, EC 1.3.1.9). Catalysed by enoyl-[acyl-carrier protein] reductase I: fabI; enoyl-[acyl-carrier protein] reductase II: IMCC3317_43260.
* Octadecanoyl-[acyl-carrier protein] => Oleoyl-[acyl-carrier protein]. Octadecanoyl-[acyl-carrier protein] + 2 Reduced ferredoxin + Oxygen + 2 H+ <=> Oleoyl-[acyl-carrier protein] + 2 Oxidized ferredoxin + 2 H2O (R03370, EC 1.14.19.2). Catalysed by acyl-[acyl-carrier protein] desaturase: desA1 (IMCC3317_30470).
* Hexadecanoyl-[acp] => Hexadecenoyl-[acyl-carrier protein]. Hexadecanoyl-[acp] + 2 Reduced ferredoxin + Oxygen + 2 H+ <=> Hexadecenoyl-[acyl-carrier protein] + 2 Oxidized ferredoxin + 2 H2O (R08161, EC 1.14.19.2). Catalysed by acyl-[acyl-carrier protein] desaturase: desA1.
* Long-chain fatty acid => Long-chain acyl-CoA. ATP + Long-chain fatty acid + CoA <=> AMP + Diphosphate + Long-chain acyl-CoA (R00390, EC 6.2.1.3). Catalysed by long-chain-fatty-acid---CoA ligase: IMCC3317_00460, IMCC3317_12930.

Other genes on the map:
* acpP_2 (IMCC3317_12940): Acyl carrier protein [K02078]
* acpP_3 (IMCC3317_22590): Acyl carrier protein [K02078]
* acpP_4 (IMCC3317_30090): Acyl carrier protein AcpP [K02078]
* acpP_6 (IMCC3317_45100): Acyl carrier protein [K02078]

Modules complete in this genome:
* beta-Oxidation, acyl-CoA synthesis (M00086)
* Fatty acid biosynthesis, initiation (M00082)
* Fatty acid biosynthesis, elongation (M00083)
